NADH dehydrogenase in Sulfuracidifex tepidarius IC-007

Genome GCF_008326385.1 (Crenarchaeota); 10 of 15 orthologous groups present.

- NuoB, NADH:ubiquinone oxidoreductase 20 kD subunit (chain B) or related Fe-S oxidoreductase (COG0377; EC 7.1.1.2): F1551_RS05875 (WP_054845708.1, 170 aa)
  a ubiquinone + NADH + 5 H(+)(in) = a ubiquinol + NAD(+) + 4 H(+)(out)
- NuoD, NADH:ubiquinone oxidoreductase 49 kD subunit (chain D) (COG0649; EC 7.1.1.2): F1551_RS06810 (WP_149528922.1, 401 aa)
  a ubiquinone + NADH + 5 H(+)(in) = a ubiquinol + NAD(+) + 4 H(+)(out)
- NuoK, NADH:ubiquinone oxidoreductase subunit 11 or 4L (chain K) (COG0713; EC 7.1.1.2): F1551_RS06790 (WP_054845071.1, 95 aa)
  a ubiquinone + NADH + 5 H(+)(in) = a ubiquinol + NAD(+) + 4 H(+)(out)
- NuoA, NADH:ubiquinone oxidoreductase subunit 3 (chain A) (COG0838; EC 7.1.1.2): F1551_RS06820 (WP_149528553.1, 129 aa)
  a ubiquinone + NADH + 5 H(+)(in) = a ubiquinol + NAD(+) + 4 H(+)(out)
- NuoJ, NADH:ubiquinone oxidoreductase subunit 6 (chain J) (COG0839; EC 7.1.1.2): F1551_RS06795 (WP_054845070.1, 166 aa)
  a ubiquinone + NADH + 5 H(+)(in) = a ubiquinol + NAD(+) + 4 H(+)(out)
- NuoC, NADH:ubiquinone oxidoreductase 27 kD subunit (chain C) (COG0852; EC 7.1.1.2): F1551_RS06815 (WP_054845068.1, 159 aa)
  a ubiquinone + NADH + 5 H(+)(in) = a ubiquinol + NAD(+) + 4 H(+)(out)
- NuoH, NADH:ubiquinone oxidoreductase subunit 1 (chain H) (COG1005; EC 7.1.1.2): F1551_RS06805 (WP_054845199.1, 354 aa)
  a ubiquinone + NADH + 5 H(+)(in) = a ubiquinol + NAD(+) + 4 H(+)(out)
- NuoN, NADH:ubiquinone oxidoreductase subunit 2 (chain N) (COG1007; EC 7.1.1.2): F1551_RS06780 (WP_054845201.1, 465 aa)
  a ubiquinone + NADH + 5 H(+)(in) = a ubiquinol + NAD(+) + 4 H(+)(out)
- NuoL, Membrane H+-translocase/NADH:ubiquinone oxidoreductase subunit 5 (chain L)/Multisubunit Na+/H+ antiporter, MnhA subunit (COG1009; EC 7.1.1.2): F1551_RS06785 (WP_149564842.1, 1130 aa)
  a ubiquinone + NADH + 5 H(+)(in) = a ubiquinol + NAD(+) + 4 H(+)(out)
- NuoI, Formate hydrogenlyase subunit 6/NADH:ubiquinone oxidoreductase 23 kD subunit (chain I) (COG1143; EC 7.1.1.2): F1551_RS06285 (WP_149528522.1, 103 aa), F1551_RS06800 (WP_054845200.1, 147 aa), F1551_RS12775 (WP_054845291.1, 104 aa)
  a ubiquinone + NADH + 5 H(+)(in) = a ubiquinol + NAD(+) + 4 H(+)(out)
Not found in this genome: NuoM (COG1008), NuoG (COG1034), NuoF (COG1894), NuoE (COG1905), NDUFA12 (COG3761)
